Pyrimidine degradation in Natronobeatus ordinarius WLHSJ27

Genome GCF_024362485.1 (Euryarchaeota); 7 of 7 orthologous groups present.

- SsuD, Pyrimidine monooxygenase RutA (COG2141; EC 1.14.99.46): NMQ09_RS00810 (WP_255192568.1, 340 aa), NMQ09_RS02555 (WP_255192884.1, 334 aa), NMQ09_RS03095 (WP_255192988.1, 459 aa), NMQ09_RS03375 (WP_255193039.1, 326 aa), NMQ09_RS03840 (WP_255193121.1, 311 aa), NMQ09_RS10175 (WP_255194474.1, 320 aa), NMQ09_RS15120 (WP_255191416.1, 335 aa), NMQ09_RS15425 (WP_255191474.1, 334 aa), NMQ09_RS18530 (WP_255192052.1, 319 aa), NMQ09_RS19685 (WP_255192266.1, 331 aa)
  (1) uracil + FMNH2 + NADH + O2 = (Z)-3-ureidoacrylate + FMN + NAD(+) + H2O + H(+). (2) thymine + FMNH2 + NADH + O2 = (Z)-2-methylureidoacrylate + FMN + NAD(+) + H2O + H(+)
- PncA, Ureidoacrylate amidohydrolase (COG1335; EC 3.5.1.110): NMQ09_RS02695 (WP_255192911.1, 193 aa)
  (1) (Z)-3-ureidoacrylate + H2O + H(+) = (Z)-3-aminoacrylate + NH4(+) + CO2. (2) (Z)-2-methylureidoacrylate + H2O + H(+) = (Z)-2-methylaminoacrylate + NH4(+) + CO2
- RidA, Enamine deaminase RidA (COG0251; EC 3.5.99.10): NMQ09_RS06115 (WP_255193557.1, 126 aa), NMQ09_RS15105 (WP_255191413.1, 126 aa), NMQ09_RS19350 (WP_255192202.1, 128 aa)
  (1) 2-iminobutanoate + H2O = 2-oxobutanoate + NH4(+). (2) 2-iminopropanoate + H2O = pyruvate + NH4(+)
- NfnB, Malonic semialdehyde reductase (COG0778; EC 1.1.1.298): NMQ09_RS06565 (WP_255193725.1, 234 aa), NMQ09_RS17275 (WP_255191822.1, 522 aa)
  3-hydroxypropanoate + NADP(+) = 3-oxopropanoate + NADPH + H(+)
- YdfG, 3-hydroxy acid dehydrogenase (COG4221; 1.1.1.298;EC 1.1.1.381): NMQ09_RS04105 (WP_255193171.1, 246 aa)
  3-hydroxypropanoate + NADP(+) = 3-oxopropanoate + NADPH + H(+); L-allo-threonine + NADP(+) = aminoacetone + CO2 + NADPH
- RutF, NADH-flavin reductase (COG1853; EC 1.5.1.42): NMQ09_RS02220 (WP_255192825.1, 200 aa), NMQ09_RS15325 (WP_255194603.1, 195 aa)
  FMNH2 + NAD(+) = FMN + NADH + 2 H(+)
- UraA, Xanthine/uracil permease (COG2233): NMQ09_RS18750 (WP_255192093.1, 457 aa), NMQ09_RS18790 (WP_255192101.1, 524 aa)
